Fructose and mannose metabolism - Penaeus vannamei (Pacific white shrimp)
KEGG pathway pvm00051
Organism: Penaeus vannamei (Pacific white shrimp) (Eukaryotes > Animals > other Arthropods > Crustaceans)
Projected from a reference pathway through KEGG orthologs, so not all of it need apply to this organism.
Class: Metabolism > Carbohydrate metabolism

GDP-Man biosynthesis, Man => GDP-Man (module M01015, complete in this genome)
Step 1: D-Mannose => D-Mannose 6-phosphate. ATP + D-Mannose <=> ADP + D-Mannose 6-phosphate (R01326, EC 2.7.1.1). Catalysed by hexokinase: Hex-A (113805141).
Step 2: D-Mannose 6-phosphate <=> D-Mannose 1-phosphate (R01818, EC 5.4.2.8). Catalysed by phosphomannomutase: Pmm2 (138867549).
Step 3: D-Mannose 1-phosphate => GDP-mannose. GTP + D-Mannose 1-phosphate <=> Diphosphate + GDP-mannose (R00885, EC 2.7.7.13). Catalysed by mannose-1-phosphate guanylyltransferase: Gmppa (113813433), Gmppb (113828573).

GDP-L-Fuc biosynthesis, GDP-Man => GDP-L-Fuc (module M01016, complete in this genome)
Step 1: GDP-mannose => GDP-4-dehydro-6-deoxy-D-mannose. GDP-mannose <=> GDP-4-dehydro-6-deoxy-D-mannose + H2O (R00888, EC 4.2.1.47). Catalysed by GDPmannose 4,6-dehydratase: Gmd (113818563).
Step 2: GDP-4-dehydro-6-deoxy-D-mannose => GDP-L-fucose. GDP-L-fucose + NADP+ <=> GDP-4-dehydro-6-deoxy-D-mannose + NADPH + H+ (R05692, EC 1.1.1.271). Catalysed by GDP-L-fucose synthase: Gmer (113803802).

Further reactions
* D-Fructose => D-Fructose 6-phosphate. ATP + D-Fructose <=> ADP + D-Fructose 6-phosphate (R00760, EC 2.7.1.1). Catalysed by hexokinase: Hex-A.
* D-Fructose 6-phosphate => D-Fructose 1,6-bisphosphate. ATP + D-Fructose 6-phosphate <=> ADP + D-Fructose 1,6-bisphosphate (R00756, EC 2.7.1.11). Catalysed by 6-phosphofructokinase 1: Pfk (113813802).
* D-Fructose 1,6-bisphosphate => D-Fructose 6-phosphate. D-Fructose 1,6-bisphosphate + H2O <=> D-Fructose 6-phosphate + Orthophosphate (R00762, EC 3.1.3.11). Catalysed by fructose-1,6-bisphosphatase I: fbp (113827708).
* D-Fructose 1,6-bisphosphate <=> D-Glyceraldehyde 3-phosphate. D-Fructose 1,6-bisphosphate <=> Glycerone phosphate + D-Glyceraldehyde 3-phosphate (R01068, EC 4.1.2.13). Catalysed by fructose-bisphosphate aldolase, class I: 113808336, 113808337.
* D-Glyceraldehyde 3-phosphate <=> Glycerone phosphate (R01015, EC 5.3.1.1). Catalysed by triosephosphate isomerase (TIM): 113800986, 113800987, 113800994, 113801002, 113801010, 113801017, 113802426, 113802550, 113802551, 113816889, 138861256.
* beta-D-Fructose 2,6-bisphosphate => D-Fructose 6-phosphate. beta-D-Fructose 2,6-bisphosphate + H2O <=> D-Fructose 6-phosphate + Orthophosphate (R00763, EC 3.1.3.46). Catalysed by fructose-2,6-bisphosphatase: 113815688; 6-phosphofructo-2-kinase / fructose-2,6-biphosphatase 2: 113815967, 113825148.
* D-Fructose => D-Fructose 1-phosphate. ATP + D-Fructose <=> ADP + D-Fructose 1-phosphate (R00866, EC 2.7.1.3). Catalysed by ketohexokinase: 113813578.
* D-Fructose 1-phosphate <=> Glycerone phosphate + D-Glyceraldehyde (R02568, EC 4.1.2.13). Catalysed by fructose-bisphosphate aldolase, class I: 113808336, 113808337.
* beta-D-Fructose 2,6-bisphosphate => beta-D-Fructose 6-phosphate. beta-D-Fructose 2,6-bisphosphate + H2O <=> beta-D-Fructose 6-phosphate + Orthophosphate (R02731, EC 3.1.3.46). Catalysed by fructose-2,6-bisphosphatase: 113815688.
* D-Sorbitol <=> D-Fructose. D-Sorbitol + NAD+ <=> D-Fructose + NADH + H+ (R00875, EC 1.1.1.14). Catalysed by L-iditol 2-dehydrogenase: 113814341, 113814344, 113814345, 113816155, 113823690, 138866916.
* alpha-D-Glucose <=> D-Fructose (R00878, EC 5.3.1.5). Catalysed by xylose isomerase: 113807007, 113807008, 113807009, 113809365, 113816900.
* L-Fucose => L-Fucose 1-phosphate. ATP + L-Fucose <=> ADP + L-Fucose 1-phosphate (R03161, EC 2.7.1.52). Catalysed by fucokinase: 113811739.
* L-Fucose 1-phosphate <=> GDP-L-fucose. GTP + L-Fucose 1-phosphate <=> Diphosphate + GDP-L-fucose (R01951, EC 2.7.7.30). Catalysed by fucose-1-phosphate guanylyltransferase: 113817277.
* L-Fuconate => 2-Dehydro-3-deoxy-L-fuconate. L-Fuconate <=> 2-Dehydro-3-deoxy-L-fuconate + H2O (R03688, EC 4.2.1.68). Catalysed by L-fuconate dehydratase: 113820149.
* alpha-L-Fucopyranose <=> beta-L-Fucopyranose (R10764, EC 5.1.3.29). Catalysed by L-fucose mutarotase: 113809052.

Modules complete in this genome
* GDP-L-Fuc biosynthesis, GDP-Man => GDP-L-Fuc (M01016)
* GDP-Man biosynthesis, Man => GDP-Man (M01015)
